# Mineral absorption - Molossus molossus (Pallas's mastiff bat)
KEGG pathway mmf04978
Organism: Molossus molossus (Pallas's mastiff bat) (Eukaryotes > Animals > Mammals > Chiroptera)
The steps and any description are KEGG's general ones. This genome's genes are matched to them by orthology.
Class: Organismal Systems > Digestive system

[Interactions and regulation (reference wiring, genes placed by orthology)]
Calcitriol binds VDR.
VDR induces expression of SLC34A1/SLC34A3/SLC34A2, S100G, ATP2B1 group (ATP2B1, ATP2B2, ATP2B3, ATP2B4) and SLC8A3/SLC8A2.
Calcium cation binds S100G.
S100G dissociates from Calcium cation.
Copper binds 118639171 [MT1_2].
118639171 [MT1_2] binds Zinc cation.
SLC40A1 binds HEPHL1/HEPH.
Fe3+ binds TF/118633225 [TF].
Copper binds ATOX1.

[Genes]
HMOX1 (118624557): heme oxygenase 1 [K00510; EC 1.14.14.18]
118620774: ferritin heavy chain-like [K00522; EC 1.16.3.1]
118622614: ferritin heavy chain-like [K00522; EC 1.16.3.1]
118623407: ferritin heavy chain-like [K00522; EC 1.16.3.1]
FTH1 (118628071): ferritin heavy chain [K00522; EC 1.16.3.1]
118628548: ferritin heavy chain-like [K00522; EC 1.16.3.1]
118635472: ferritin heavy chain-like [K00522; EC 1.16.3.1]
118635473: ferritin heavy chain-like [K00522; EC 1.16.3.1]
118635476: ferritin heavy chain-like [K00522; EC 1.16.3.1]
118635489: ferritin heavy chain-like [K00522; EC 1.16.3.1]
118635498: ferritin heavy chain-like [K00522; EC 1.16.3.1]
118635925: ferritin heavy chain-like [K00522; EC 1.16.3.1]
118636289: ferritin heavy chain-like [K00522; EC 1.16.3.1]
118636472: ferritin heavy chain-like [K00522; EC 1.16.3.1]
118638419: ferritin heavy chain [K00522; EC 1.16.3.1]
118636912: sodium/potassium-transporting ATPase subunit alpha-4 [K01539; EC 7.2.2.13]
ATP1A2 (118637061): sodium/potassium-transporting ATPase subunit alpha-2 [K01539; EC 7.2.2.13]
ATP1A1 (118637940): sodium/potassium-transporting ATPase subunit alpha-1 isoform X1 [K01539; EC 7.2.2.13]
ATP1A3 (118638724): sodium/potassium-transporting ATPase subunit alpha-3 isoform X1 [K01539; EC 7.2.2.13]
ATP1B3 (118633048): sodium/potassium-transporting ATPase subunit beta-3 isoform X1 [K01540]
ATP1B2 (118634933): sodium/potassium-transporting ATPase subunit beta-2 isoform X1 [K01540]
ATP1B4 (118636327): protein ATP1B4 isoform X1 [K01540]
ATP1B1 (118637584): sodium/potassium-transporting ATPase subunit beta-1 [K01540]
TRPM6 (118629592): transient receptor potential cation channel subfamily M member 6 [K04981; EC 2.7.11.1]
TRPM7 (118615557): transient receptor potential cation channel subfamily M member 7 isoform X1 [K04982; EC 2.7.11.1]
CLCN2 (118617417): chloride channel 2 [K05011]
SLC6A19 (118642450): solute carrier family 6 (neurotransmitter transporter) member 19 [K05334]
SLC8A3 (118635452): sodium/calcium exchanger 3 isoform X1 [K05849]
SLC8A2 (118638710): sodium/calcium exchanger 2 isoform X1 [K05849]
ATP2B1 (118623540): plasma membrane calcium-transporting ATPase 1 isoform X1 [K05850; EC 7.2.2.10]
ATP2B2 (118633330): plasma membrane calcium-transporting ATPase 2 [K05850; EC 7.2.2.10]
ATP2B3 (118635789): plasma membrane calcium-transporting ATPase 3 isoform X1 [K05850; EC 7.2.2.10]
ATP2B4 (118637529): plasma membrane calcium-transporting ATPase 4 isoform X1 [K05850; EC 7.2.2.10]
ATOX1 (118616483): copper chaperone [K07213]
118625484: cytochrome b reductase 1 isoform X1 [K08370; EC 7.2.1.3]
VDR (118624015): vitamin D3 receptor [K08539]
SLC9A3 (118642685): solute carrier family 9 (sodium/hydrogen exchanger), member 3 [K12040]
118623309: ferritin light chain-like [K13625]
118636259: ferritin light chain-like [K13625]
SLC26A3 (118619849): chloride anion exchanger [K14078]
SLC5A1 (118639926): solute carrier family 5 (sodium/glucose cotransporter), member 1 [K14158]
118639977: solute carrier family 5 (sodium/glucose cotransporter), member 1 [K14158]
SLC46A1 (118634809): MFS transporter, PCFT/HCP family, solute carrier family 46 (folate transporter), member 1 [K14613]
SLC34A1 (118615823): solute carrier family 34 (sodium-dependent phosphate cotransporter) [K14683]
SLC34A3 (118629912): solute carrier family 34 (sodium-dependent phosphate cotransporter) [K14683]
SLC34A2 (118639831): solute carrier family 34 (sodium-dependent phosphate cotransporter) [K14683]
SLC40A1 (118625218): solute carrier family 40 (iron-regulated transporter), member 1 [K14685]
SLC31A1 (118630173): solute carrier family 31 (copper transporter), member 1 [K14686]
SLC30A1 (118637441): solute carrier family 30 (zinc transporter), member 1 [K14688]
SLC26A6 (118633109): solute carrier family 26 member 6 isoform X1 [K14704]
SLC26A9 (118637585): solute carrier family 26 member 9 [K14706]
SLC39A4 (118643313): solute carrier family 39 (zinc transporter), member 4 [K14710]
S100G (118635599): protein S100-G [K14734]
HEPHL1 (118628438): ferroxidase HEPHL1 [K14735; EC 1.16.3.1]
HEPH (118635801): hephaestin isoform X1 [K14735; EC 1.16.3.1]
118633225: inhibitor of carbonic anhydrase-like [K14736]
TF (118633360): serotransferrin [K14736]
STEAP1 (118620152): metalloreductase STEAP1 [K14737; EC 1.16.1.-]
STEAP2 (118620509): LOW QUALITY PROTEIN: metalloreductase STEAP2 [K14738; EC 1.16.1.-]
118639171: metallothionein-1-like [K14739]
ATP7B (118622315): copper-transporting ATPase 2 isoform X1 [K17686; EC 7.2.2.8]
ATP7A (118635820): copper-transporting ATPase 1 isoform X1 [K17686; EC 7.2.2.8]
SLC11A2 (118623447): natural resistance-associated macrophage protein 2 isoform X1 [K21398]
HMOX2 (118641450): heme oxygenase 2 [K21418; EC 1.14.14.18]
